ATP-dependent chromatin remodeling - Apostichopus japonicus (Japanese sea cucumber)
KEGG pathway ajj03082
Organism: Apostichopus japonicus (Japanese sea cucumber) (Eukaryotes > Animals > other Deuterostomes > Echinoderms)
Derived from the reference map by orthology, which does not show that the pathway is active here.
Only part of this genome's gene assignments is listed here.
Class: Genetic Information Processing > Chromosome

## Genes
  139964133: DNA polymerase epsilon subunit 3-like [K02326; EC 2.7.7.7]
  139961416: ruvB-like 1 [K04499; EC 5.6.2.4]
  139964269: ubiquitin carboxyl-terminal hydrolase isozyme L5-like [K05610; EC 3.4.19.12]
  139958631: actin-like [K05692]
  139958749: actin, non-muscle 6.2-like isoform X1 [K05692]
  139958750: actin, non-muscle 6.2-like [K05692]
  139958906: actin, non-muscle 6.2 [K05692]
  139958907: actin, non-muscle 6.2-like [K05692]
  139959046: actin, non-muscle 6.2-like [K05692]
  139959052: actin, non-muscle 6.2-like [K05692]
  139959728: actin-5C-like [K05692]
  139967601: actin, cytoskeletal [K05692]
  139985135: actin, non-muscle 6.2-like [K05692]
  139973204: histone deacetylase 1-like isoform X1 [K06067; EC 3.5.1.98]
  139958393: transformation/transcription domain-associated protein [K08874]
  139971476: transcription factor YY [K09201]
  139962956: histone-binding protein RBBP4-like [K10752]
  139968748: core histone macro-H2A.1-like [K11251]
  139969239: histone H2A.V [K11251]
  139970508: histone H2A-like [K11251]
  139977441: late histone H2A.L3 [K11251]
  139971600: histone acetyltransferase KAT5-like [K11304; EC 2.3.1.48]
  139966587: enhancer of polycomb-like protein [K11322]
  139977677: DNA methyltransferase 1-associated protein 1 [K11324]
  139969505: ruvB-like 2 isoform X1 [K11338; EC 5.6.2.3]
  139979176: mortality factor 4-like protein 1 [K11339]
  139982059: actin-like protein 6B [K11340]
  139975568: YEATS domain-containing protein 4 [K11341]
  139973500: MRG-binding protein [K11343]
  139962982: chromatin modification-related protein EAF6 [K11344]
  139954823: SWI/SNF-related matrix-associated actin-dependent regulator of chromatin subfamily A member 2/4 [K11647; EC 5.6.2.-]
  139980609: SWI/SNF-related matrix-associated actin-dependent regulator of chromatin subfamily B member 1 [K11648]
  139966566: SWI/SNF-related matrix-associated actin-dependent regulator of chromatin subfamily C [K11649]
  139958665: SWI/SNF-related matrix-associated actin-dependent regulator of chromatin subfamily D [K11650]
  139966895: SWI/SNF-related matrix-associated actin-dependent regulator of chromatin subfamily E member 1 [K11651]
  139980209: SWI/SNF-related matrix-associated actin-dependent regulator of chromatin subfamily A member 5 [K11654; EC 5.6.2.-]
  139984640: chromatin accessibility complex protein 1 [K11656]
  139982074: bromodomain adjacent to zinc finger domain protein 1B [K11658]
  139971142: metastasis-associated protein MTA [K11660]
  139981989: actin-related protein 6 [K11662]
  139974949: zinc finger HIT domain-containing protein 1 [K11663]
  139971354: chromatin-remodeling ATPase INO80 [K11665; EC 5.6.2.-]
  139958723: INO80 complex subunit C [K11667]
  139963677: actin-related protein 5 [K11672]
  139961844: actin-related protein 8 [K11673]
  139964501: microspherule protein 1 [K11674]
  139960859: protein polybromo-1 [K11757]
  139970519: zinc finger protein neuro-d4/cer-d4 [K22198]
  139978758: transcriptional repressor p66 [K23194]
  139981118: B-cell CLL/lymphoma 7 protein [K25605]
